Organism: Polynucleobacter kasalickyi. Proteins placed by automatic annotation (unreviewed entries).

Other members. Genes: SAMN06296008_102222 (A0A1W1YBM7)

Pathway: adenosylcobalamin biosynthesis (cofactor biosynthesis) in Polynucleobacter kasalickyi.
